Organism: Endozoicomonas elysicola. Proteins placed by automatic annotation (unreviewed entries).

Member: enoyl-[acyl-carrier-protein] reductase (NADH) (EC 1.3.1.9); trans-2-enoyl-CoA reductase (NAD(+)) (EC 1.3.1.44). Genes: fabV (GV64_13665, A0A081KBW9), fabV (GV64_20745, A0A081KFA0)
  a 2,3-saturated acyl-[ACP] + NAD(+) = a (2E)-enoyl-[ACP] + NADH + H(+) [RHEA:10240]
  a 2,3-saturated acyl-CoA + NAD(+) = a (2E)-enoyl-CoA + NADH + H(+) [RHEA:18177]
Member: 3-hydroxyacyl-[acyl-carrier-protein] dehydratase (EC 4.2.1.59); trans-2-decenoyl-[acyl-carrier-protein] isomerase (EC 5.3.3.14). Genes: fabA (GV64_14850, A0A081KCG9)
  a (3R)-hydroxyacyl-[ACP] = a (2E)-enoyl-[ACP] + H2O [RHEA:13097]
  (3R)-hydroxydecanoyl-[ACP] = (2E)-decenoyl-[ACP] + H2O [RHEA:41860]
  (2E)-decenoyl-[ACP] = (3Z)-decenoyl-[ACP] [RHEA:23568]
Member: 3-oxoacyl-[acyl-carrier-protein] reductase (EC 1.1.1.100). Genes: fabG (GV64_11795, A0A081KB03)
  a (3R)-hydroxyacyl-[ACP] + NADP(+) = a 3-oxoacyl-[ACP] + NADPH + H(+) [RHEA:17397]
Member: beta-ketoacyl-[acyl-carrier-protein] synthase I (EC 2.3.1.41). Genes: GV64_14855 (A0A081KCH0)
  a fatty acyl-[ACP] + malonyl-[ACP] + H(+) = a 3-oxoacyl-[ACP] + holo-[ACP] + CO2 [RHEA:22836]
  (3Z)-decenoyl-[ACP] + malonyl-[ACP] + H(+) = 3-oxo-(5Z)-dodecenoyl-[ACP] + holo-[ACP] + CO2 [RHEA:54940]
Member: beta-ketoacyl-[acyl-carrier-protein] synthase I (EC 2.3.1.41); beta-ketoacyl-[acyl-carrier-protein] synthase II (EC 2.3.1.179). Genes: GV64_11810 (A0A081KB06)
  a fatty acyl-[ACP] + malonyl-[ACP] + H(+) = a 3-oxoacyl-[ACP] + holo-[ACP] + CO2 [RHEA:22836]
  (9Z)-hexadecenoyl-[ACP] + malonyl-[ACP] + H(+) = 3-oxo-(11Z)-octadecenoyl-[ACP] + holo-[ACP] + CO2 [RHEA:55040]
Other members. Genes: GV64_08600 (A0A081K9H2), acpP (GV64_11800, A0A081KB04)

Pathway: fatty acid biosynthesis (lipid metabolism) in Endozoicomonas elysicola.
